One subsystem of EMBL GEMs Niastella vici DJ57, a genome-scale metabolic model of Niastella vici DJ57: 3 reactions and 1 gene.
The model file names no subsystems; reactions are grouped by the subsystem or pathway that their identifiers have in BiGG, VMH, KEGG or MetaCyc, so a group may be only a fragment of its pathway.

reaction | equation | compartment | EC | gene rule | PMID
Mannase | H2O + Mannotetraose -> D-Mannose + Mannotriose (beta-1,4) | cytosol | - | WP_081152001.1 | -
Mannase | H2O + Mannotriose (beta-1,4) -> D-Mannose + Mannobiose (beta-1,4) | cytosol | - | WP_081152001.1 | -
Mannase | H2O + Mannobiose (beta-1,4) -> 2 D-Mannose | cytosol | - | WP_081152001.1 | -

Subsystem: Mannan Metabolism